Organism: Homo sapiens
Modification: phosphorylation
Evidence: text mining, prediction, high-throughput screens or automatic expansion of pathway diagrams; not curated as such by hand; the effect may be indirect

Proteins and sites reported downstream:
1. SMAD3: Ser423 [RLIMS-P; PMID 25878769]

Upstream protein: SMAD2
Protein name: SMAD family member 2